UDP-N-acetyl-alpha-D-glucosamine biosynthesis in Neisseria sicca ATCC 29256

Class: Nucleotide-sugar biosynthesis. Proteins placed by automatic annotation (unreviewed entries).

Sub-pathway: UDP-N-acetyl-alpha-D-glucosamine from N-acetyl-alpha-D-glucosamine 1-phosphate
Step 1 of 1: UDP-N-acetylglucosamine diphosphorylase (EC 2.7.7.23); glucosamine-1-phosphate N-acetyltransferase (EC 2.3.1.157). Genes: glmU (NEISICOT_00308, C6M1C7)
  N-acetyl-alpha-D-glucosamine 1-phosphate + UTP + H(+) = UDP-N-acetyl-alpha-D-glucosamine + diphosphate [RHEA:13509]
  alpha-D-glucosamine 1-phosphate + acetyl-CoA = N-acetyl-alpha-D-glucosamine 1-phosphate + CoA + H(+) [RHEA:13725]
